A KEGG organism pathway
Organism: Magnetovirga frankeli (Prokaryotes > Bacteria > other Gammaproteobacteria > Magnetovirga)
Genes are placed on KEGG's reference pathway by orthology. The organism may not use every step.
Only part of this genome's gene assignments is listed here.

## Reactions
2-Oxoadipate => Glutaryl-CoA. 2-Oxoadipate + CoA + NAD+ <=> Glutaryl-CoA + CO2 + NADH + H+ (R01933, EC 1.2.1.-). Catalysed by dihydrolipoyl dehydrogenase: D5125_00130; 2-oxoglutarate dehydrogenase E2 component (dihydrolipoamide succinyltransferase): odhB (D5125_16370).

This pathway is Tryptophan metabolism - Magnetovirga frankeli.
KEGG pathway mfra00380
Class: Metabolism > Amino acid metabolism
